Organism: Populus trichocarpa
Source: MapMan bin assignment (PLAZA 5.0)

Genes assigned to this bin (2):
- LOC112324117 (protein IWS1 homolog 1)
- LOC7491883 (protein IWS1 homolog 1)

MapMan bin: RNA biosynthesis > RNA polymerase II-dependent transcription > transcription elongation > SPT6-IWS1 transcription elongation complex > component IWS1
Identifier: 15.3.5.4.2
Parent bin: RNA biosynthesis > RNA polymerase II-dependent transcription > transcription elongation > SPT6-IWS1 transcription elongation complex
